Organism: Flavobacterium laiguense. Proteins placed by automatic annotation (unreviewed entries).

Member: molybdopterin adenylyltransferase (EC 2.7.7.75). Genes: DB891_13765 (A0A2U1JRZ8)
  molybdopterin + ATP + H(+) = adenylyl-molybdopterin + diphosphate [RHEA:31331]
Member: molybdopterin molybdotransferase (EC 2.10.1.1). Genes: DB891_13835 (A0A2U1JSF0)
  adenylyl-molybdopterin + molybdate = Mo-molybdopterin + AMP + H(+) [RHEA:35047]
Member: GTP 3',8-cyclase (EC 4.1.99.22). Genes: moaA (DB891_13760, A0A2U1JSD4)
  GTP + AH2 + S-adenosyl-L-methionine = (8S)-3',8-cyclo-7,8-dihydroguanosine 5'-triphosphate + 5'-deoxyadenosine + L-methionine + A + H(+) [RHEA:49576]

Pathway: molybdopterin biosynthesis (cofactor biosynthesis) in Flavobacterium laiguense.
